Clusters of the STRING functional association network
Organism: Pseudonocardia autotrophica

Mixed, incl. O-Antigen nucleotide sugar biosynthesis, and DegT/DnrJ/EryC1/StrS aminotransferase: OSY43952.1 (3 beta-hydroxysteroid dehydrogenase/Delta 5-->4-isomerase); wecA (Decaprenyl-phosphate N-acetylglucosaminephosphotransferase); rfbC (dTDP-4-dehydrorhamnose 3,5-epimerase); rmlA1 (Glucose-1-phosphate thymidylyltransferase 1); rmlD (dTDP-4-dehydrorhamnose reductase); strE (dTDP-glucose 4,6-dehydratase); strM (dTDP-4-dehydrorhamnose 3,5-epimerase); ywqF (UDP-glucose 6-dehydrogenase YwqF); galK (Galactokinase); glf (UDP-galactopyranose mutase); OSY42224.1 (Polysaccharide biosynthesis protein); arnB_1 (UDP-4-amino-4-deoxy-L-arabinose--oxoglutarate aminotransferase); pseB (UDP-N-acetylglucosamine 4,6-dehydratase (inverting)); kdsB (3-deoxy-manno-octulosonate cytidylyltransferase); wecB (UDP-N-acetylglucosamine 2-epimerase); galT (Galactose-1-phosphate uridylyltransferase); wbbL (N-acetylglucosaminyl-diphospho-decaprenol L-rhamnosyltransferase); pimB (GDP-mannose-dependent alpha-(1-6)-phosphatidylinositol monomannoside m); rmlC_1 (dTDP-4-dehydrorhamnose 3,5-epimerase); galE_3 (UDP-glucose 4-epimerase); OSY36657.1 (Hypothetical protein); rfbE (CDP-paratose 2-epimerase); gtaB (UTP--glucose-1-phosphate uridylyltransferase); btrR (L-glutamine:2-deoxy-scyllo-inosose aminotransferase); OSY35171.1 (UDP-glucose 4-epimerase); wbpA (UDP-N-acetyl-D-glucosamine 6-dehydrogenase); wbpD (UDP-2-acetamido-3-amino-2, 3-dideoxy-D-glucuronate N-acetyltransferase); OSY35175.1 (Hypothetical protein); OSY35176.1 (Hypothetical protein); OSY35177.1 (Polysaccharide biosynthesis protein); arnB_2 (UDP-4-amino-4-deoxy-L-arabinose--oxoglutarate aminotransferase); arnB_3 (UDP-4-amino-4-deoxy-L-arabinose--oxoglutarate aminotransferase); iolG (Inositol 2-dehydrogenase/D-chiro-inositol 3-dehydrogenase); OSY35181.1 (Putative glycosyl transferase); pseI (Pseudaminic acid synthase); rmlC_2 (dTDP-4-dehydrorhamnose 3,5-epimerase); mshA_4 (D-inositol 3-phosphate glycosyltransferase)
O-Antigen nucleotide sugar biosynthesis, and Galactose metabolic process: OSY43952.1 (3 beta-hydroxysteroid dehydrogenase/Delta 5-->4-isomerase); rfbC (dTDP-4-dehydrorhamnose 3,5-epimerase); rmlA1 (Glucose-1-phosphate thymidylyltransferase 1); rmlD (dTDP-4-dehydrorhamnose reductase); strE (dTDP-glucose 4,6-dehydratase); strM (dTDP-4-dehydrorhamnose 3,5-epimerase); ywqF (UDP-glucose 6-dehydrogenase YwqF); galK (Galactokinase); glf (UDP-galactopyranose mutase); galT (Galactose-1-phosphate uridylyltransferase); wbbL (N-acetylglucosaminyl-diphospho-decaprenol L-rhamnosyltransferase); pimB (GDP-mannose-dependent alpha-(1-6)-phosphatidylinositol monomannoside m); rmlC_1 (dTDP-4-dehydrorhamnose 3,5-epimerase); galE_3 (UDP-glucose 4-epimerase); OSY36657.1 (Hypothetical protein); rfbE (CDP-paratose 2-epimerase); gtaB (UTP--glucose-1-phosphate uridylyltransferase); OSY35171.1 (UDP-glucose 4-epimerase); rmlC_2 (dTDP-4-dehydrorhamnose 3,5-epimerase); mshA_4 (D-inositol 3-phosphate glycosyltransferase)
Polyketide sugar unit biosynthesis, and dTDP-4-dehydrorhamnose 3,5-epimerase: rfbC (dTDP-4-dehydrorhamnose 3,5-epimerase); rmlA1 (Glucose-1-phosphate thymidylyltransferase 1); rmlD (dTDP-4-dehydrorhamnose reductase); strE (dTDP-glucose 4,6-dehydratase); strM (dTDP-4-dehydrorhamnose 3,5-epimerase); wbbL (N-acetylglucosaminyl-diphospho-decaprenol L-rhamnosyltransferase); pimB (GDP-mannose-dependent alpha-(1-6)-phosphatidylinositol monomannoside m); rmlC_1 (dTDP-4-dehydrorhamnose 3,5-epimerase); OSY36657.1 (Hypothetical protein); rmlC_2 (dTDP-4-dehydrorhamnose 3,5-epimerase); mshA_4 (D-inositol 3-phosphate glycosyltransferase)
Polyketide sugar unit biosynthesis: rfbC (dTDP-4-dehydrorhamnose 3,5-epimerase); rmlA1 (Glucose-1-phosphate thymidylyltransferase 1); rmlD (dTDP-4-dehydrorhamnose reductase); strE (dTDP-glucose 4,6-dehydratase); rmlC_2 (dTDP-4-dehydrorhamnose 3,5-epimerase)
Galactose metabolism, and UDP binding domain: OSY43952.1 (3 beta-hydroxysteroid dehydrogenase/Delta 5-->4-isomerase); ywqF (UDP-glucose 6-dehydrogenase YwqF); glf (UDP-galactopyranose mutase); rfbE (CDP-paratose 2-epimerase); gtaB (UTP--glucose-1-phosphate uridylyltransferase); OSY35171.1 (UDP-glucose 4-epimerase)
Mixed, incl. DegT/DnrJ/EryC1/StrS aminotransferase, and Polysaccharide biosynthesis protein: wecA (Decaprenyl-phosphate N-acetylglucosaminephosphotransferase); OSY42224.1 (Polysaccharide biosynthesis protein); arnB_1 (UDP-4-amino-4-deoxy-L-arabinose--oxoglutarate aminotransferase); pseB (UDP-N-acetylglucosamine 4,6-dehydratase (inverting)); kdsB (3-deoxy-manno-octulosonate cytidylyltransferase); wecB (UDP-N-acetylglucosamine 2-epimerase); btrR (L-glutamine:2-deoxy-scyllo-inosose aminotransferase); wbpA (UDP-N-acetyl-D-glucosamine 6-dehydrogenase); wbpD (UDP-2-acetamido-3-amino-2, 3-dideoxy-D-glucuronate N-acetyltransferase); OSY35175.1 (Hypothetical protein); OSY35176.1 (Hypothetical protein); OSY35177.1 (Polysaccharide biosynthesis protein); arnB_2 (UDP-4-amino-4-deoxy-L-arabinose--oxoglutarate aminotransferase); arnB_3 (UDP-4-amino-4-deoxy-L-arabinose--oxoglutarate aminotransferase); iolG (Inositol 2-dehydrogenase/D-chiro-inositol 3-dehydrogenase); OSY35181.1 (Putative glycosyl transferase); pseI (Pseudaminic acid synthase)
Mixed, incl. DegT/DnrJ/EryC1/StrS aminotransferase, and UDP binding domain: wbpA (UDP-N-acetyl-D-glucosamine 6-dehydrogenase); wbpD (UDP-2-acetamido-3-amino-2, 3-dideoxy-D-glucuronate N-acetyltransferase); arnB_2 (UDP-4-amino-4-deoxy-L-arabinose--oxoglutarate aminotransferase); arnB_3 (UDP-4-amino-4-deoxy-L-arabinose--oxoglutarate aminotransferase); iolG (Inositol 2-dehydrogenase/D-chiro-inositol 3-dehydrogenase); OSY35181.1 (Putative glycosyl transferase)
Mixed, incl. Ribonucleotide reductase-like, and AMP binding: lcfB_12 (Long-chain-fatty-acid--CoA ligase); boxB (Benzoyl-CoA oxygenase component B); boxC (Benzoyl-CoA-dihydrodiol lyase); OSY38949.1 (Hypothetical protein); bclA_2 (Benzoate--CoA ligase)
Mixed, incl. Polysaccharide biosynthesis protein, and Polysaccharide biosynthesis protein, CapD-like domain: OSY42224.1 (Polysaccharide biosynthesis protein); arnB_1 (UDP-4-amino-4-deoxy-L-arabinose--oxoglutarate aminotransferase); pseB (UDP-N-acetylglucosamine 4,6-dehydratase (inverting)); kdsB (3-deoxy-manno-octulosonate cytidylyltransferase); pseI (Pseudaminic acid synthase)
Mixed, incl. Polysaccharide biosynthesis protein, CapD-like domain, and PhoD-like superfamily: OSY43661.1 (Hypothetical protein); epsL (Putative sugar transferase EpsL); fdtB (dTDP-3-amino-3,6-dideoxy-alpha-D-galactopyranose transaminase); pglF (UDP-N-acetyl-alpha-D-glucosamine C6 dehydratase); OSY43665.1 (Hypothetical protein); OSY43666.1 (PhoD-like phosphatase)
Mixed, incl. Polysaccharide biosynthesis protein, and AAA domain: wzc (Tyrosine-protein kinase wzc); OSY43654.1 (Hypothetical protein); OSY43655.1 (Polysaccharide biosynthesis protein); pglA (N, N'-diacetylbacillosaminyl-diphospho-undecaprenol alpha-1,3-N-acetyl); ylxH (Flagellum site-determining protein YlxH); OSY36873.1 (Hypothetical protein)
Mixed, incl. Glycosyltransferase 2-like, and Polysaccharide biosynthesis protein: OSY41462.1 (Undecaprenyl-phosphate mannosyltransferase); OSY41463.1 (Hypothetical protein); OSY41464.1 (Hypothetical protein); OSY41465.1 (Hypothetical protein); OSY41466.1 (Hypothetical protein); OSY38325.1 (Hypothetical protein); OSY37858.1 (Putative glycosyl transferase); hyaD_2 (Hyaluronan synthase); OSY36485.1 (Undecaprenyl-phosphate mannosyltransferase); OSY36486.1 (Putative glycosyl transferase); OSY36128.1 (Polysaccharide biosynthesis protein); OSY34524.1 (Glycosyl transferase family 2); pgaB (Poly-beta-1,6-N-acetyl-D-glucosamine N-deacetylase precursor); OSY34526.1 (Hypothetical protein); OSY34532.1 (Hypothetical protein); OSY34385.1 (Undecaprenyl-phosphate mannosyltransferase)
Glycosyltransferase 2-like, and Polysaccharide biosynthesis protein: OSY38325.1 (Hypothetical protein); OSY37858.1 (Putative glycosyl transferase); hyaD_2 (Hyaluronan synthase); OSY36485.1 (Undecaprenyl-phosphate mannosyltransferase); OSY36486.1 (Putative glycosyl transferase); OSY36128.1 (Polysaccharide biosynthesis protein); OSY34524.1 (Glycosyl transferase family 2); pgaB (Poly-beta-1,6-N-acetyl-D-glucosamine N-deacetylase precursor); OSY34526.1 (Hypothetical protein); OSY34532.1 (Hypothetical protein); OSY34385.1 (Undecaprenyl-phosphate mannosyltransferase)
Mixed, incl. Glycosyltransferase like family 2, and Polysaccharide biosynthesis protein: OSY38325.1 (Hypothetical protein); OSY36128.1 (Polysaccharide biosynthesis protein); OSY34524.1 (Glycosyl transferase family 2); pgaB (Poly-beta-1,6-N-acetyl-D-glucosamine N-deacetylase precursor); OSY34526.1 (Hypothetical protein); OSY34532.1 (Hypothetical protein)
Mixed, incl. Glycolipid metabolic process, and Polysaccharide biosynthetic process: OSY41462.1 (Undecaprenyl-phosphate mannosyltransferase); OSY41463.1 (Hypothetical protein); OSY41464.1 (Hypothetical protein); OSY41465.1 (Hypothetical protein); OSY41466.1 (Hypothetical protein)
C-methyltransferase, and Glucose-1-phosphate cytidylyltransferase-like: rfbF_1 (Glucose-1-phosphate cytidylyltransferase); galE_2 (UDP-glucose 4-epimerase); OSY37704.1 (GlcNAc-PI de-N-acetylase); rfbF_2 (Glucose-1-phosphate cytidylyltransferase); OSY37706.1 (Hypothetical protein); OSY36458.1 (Hypothetical protein); OSY35028.1 (Hypothetical protein)
Mixed, incl. CoA-transferase family III domain 3 superfamily, and Rubredoxin-like zinc ribbon domain (DUF35_N): bbsE_1 (Succinyl-CoA:(R)-benzylsuccinate CoA-transferase subunit BbsE); gnl (Gluconolactonase precursor); lcfB_19 (Long-chain-fatty-acid--CoA ligase); bbsF_5 (Succinyl-CoA:(R)-benzylsuccinate CoA-transferase subunit BbsF); fabG_26 (3-oxoacyl-[acyl-carrier-protein] reductase FabG); OSY36966.1 (Hypothetical protein); phbA (Acetyl-CoA acetyltransferase); OSY36968.1 (Hypothetical protein); feaB (Phenylacetaldehyde dehydrogenase); AdhD_1 (NDMA-dependent alcohol dehydrogenase); gdhI (Glucose 1-dehydrogenase 1); proP_9 (Proline/betaine transporter); bbsE_2 (Succinyl-CoA:(R)-benzylsuccinate CoA-transferase subunit BbsE)
Mixed, incl. Glycoside hydrolase, family 39, and Histidinol-phosphate transaminase activity: OSY34527.1 (Hypothetical protein); OSY34528.1 (Hypothetical protein); hisC2 (Histidinol-phosphate aminotransferase 2); OSY34530.1 (Hypothetical protein); OSY34531.1 (Hypothetical protein)
Mixed, incl. Rubredoxin-like zinc ribbon domain (DUF35_N), and Senescence marker protein-30 (SMP-30): gnl (Gluconolactonase precursor); lcfB_19 (Long-chain-fatty-acid--CoA ligase); fabG_26 (3-oxoacyl-[acyl-carrier-protein] reductase FabG); OSY36966.1 (Hypothetical protein); phbA (Acetyl-CoA acetyltransferase); OSY36968.1 (Hypothetical protein)
Mixed, incl. Capsule organization, and EmbC C-terminal domain: OSY42191.1 (ABC-2 type transporter); tagH (Teichoic acids export ATP-binding protein TagH); glfT1 (Galactofuranosyl transferase GlfT1); OSY42195.1 (GtrA-like protein); OSY42201.1 (Hypothetical protein); dprE1_1 (Putative decaprenylphosphoryl-beta-D-ribose oxidase); OSY42203.1 (Putative oxidoreductase); embC_1 (Putative arabinosyltransferase C); glfT2_1 (Galactofuranosyl transferase GlfT2); embA (Putative arabinosyltransferase A); glfT2_2 (Galactofuranosyl transferase GlfT2); OSY42217.1 (Hypothetical protein); OSY42218.1 (Hypothetical protein); aftA (Arabinofuranosyltransferase AftA); OSY42221.1 (Hypothetical protein); epsE_1 (Putative glycosyltransferase EpsE); phbB_1 (Acetoacetyl-CoA reductase); rebM_1 (Demethylrebeccamycin-D-glucose O-methyltransferase); OSY39844.1 (Hypothetical protein); OSY39677.1 (GtrA-like protein); OSY39108.1 (Macrocin-O-methyltransferase (TylF)); OSY38963.1 (Acyl-ACP thioesterase); acpM (Meromycolate extension acyl carrier protein); OSY35532.1 (Diguanylate cyclase); OSY35169.1 (Phosphatidylglycerophosphatase B); OSY35170.1 (Decaprenyl-phosphate phosphoribosyltransferase); OSY35172.1 (Hypothetical protein); OSY35182.1 (Hypothetical protein); OSY35183.1 (Undecaprenyl-phosphate mannosyltransferase); embC_2 (Putative arabinosyltransferase C)
Mixed, incl. Capsule organization, and Protein of unknown function DUF6541: OSY42191.1 (ABC-2 type transporter); tagH (Teichoic acids export ATP-binding protein TagH); glfT1 (Galactofuranosyl transferase GlfT1); OSY42195.1 (GtrA-like protein); dprE1_1 (Putative decaprenylphosphoryl-beta-D-ribose oxidase); OSY42203.1 (Putative oxidoreductase); embC_1 (Putative arabinosyltransferase C); glfT2_1 (Galactofuranosyl transferase GlfT2); glfT2_2 (Galactofuranosyl transferase GlfT2); OSY42217.1 (Hypothetical protein); OSY42218.1 (Hypothetical protein); aftA (Arabinofuranosyltransferase AftA); OSY42221.1 (Hypothetical protein); epsE_1 (Putative glycosyltransferase EpsE); phbB_1 (Acetoacetyl-CoA reductase); OSY39677.1 (GtrA-like protein); OSY35169.1 (Phosphatidylglycerophosphatase B); OSY35170.1 (Decaprenyl-phosphate phosphoribosyltransferase); OSY35172.1 (Hypothetical protein); OSY35182.1 (Hypothetical protein); OSY35183.1 (Undecaprenyl-phosphate mannosyltransferase); embC_2 (Putative arabinosyltransferase C)
Mixed, incl. Capsule organization, and Arabinosyltransferase, C-terminal, subdomain 2: OSY42191.1 (ABC-2 type transporter); tagH (Teichoic acids export ATP-binding protein TagH); glfT1 (Galactofuranosyl transferase GlfT1); OSY42195.1 (GtrA-like protein); dprE1_1 (Putative decaprenylphosphoryl-beta-D-ribose oxidase); OSY42203.1 (Putative oxidoreductase); embC_1 (Putative arabinosyltransferase C); glfT2_1 (Galactofuranosyl transferase GlfT2); glfT2_2 (Galactofuranosyl transferase GlfT2); OSY42221.1 (Hypothetical protein); phbB_1 (Acetoacetyl-CoA reductase); OSY39677.1 (GtrA-like protein); OSY35169.1 (Phosphatidylglycerophosphatase B); OSY35170.1 (Decaprenyl-phosphate phosphoribosyltransferase); embC_2 (Putative arabinosyltransferase C)
Capsule organization, and Arabinosyltransferase, C-terminal, subdomain 2: OSY42195.1 (GtrA-like protein); embC_1 (Putative arabinosyltransferase C); OSY42221.1 (Hypothetical protein); phbB_1 (Acetoacetyl-CoA reductase); OSY35169.1 (Phosphatidylglycerophosphatase B); OSY35170.1 (Decaprenyl-phosphate phosphoribosyltransferase)
Galactofuranosyltransferase-2, C-terminal, and ABC-2 type transporter: OSY42191.1 (ABC-2 type transporter); tagH (Teichoic acids export ATP-binding protein TagH); glfT1 (Galactofuranosyl transferase GlfT1); glfT2_1 (Galactofuranosyl transferase GlfT2); glfT2_2 (Galactofuranosyl transferase GlfT2)
Protein of unknown function DUF6541, and Glycosyl transferase family 2: OSY42217.1 (Hypothetical protein); OSY42218.1 (Hypothetical protein); epsE_1 (Putative glycosyltransferase EpsE); OSY35172.1 (Hypothetical protein); OSY35182.1 (Hypothetical protein); OSY35183.1 (Undecaprenyl-phosphate mannosyltransferase)
Mixed, incl. DICT domain, and Biosynthesis of various secondary metabolites - part 2: OSY42201.1 (Hypothetical protein); embA (Putative arabinosyltransferase A); OSY39844.1 (Hypothetical protein); OSY38963.1 (Acyl-ACP thioesterase); acpM (Meromycolate extension acyl carrier protein)
UDP-glycosyltransferase activity, and Glycoside hydrolase, family 39: OSY43153.1 (Hypothetical protein); OSY42223.1 (Hypothetical protein); oleD (Oleandomycin glycosyltransferase); novM (L-noviosyl transferase); OSY35168.1 (Putative phosphatase)
Mixed, incl. DsrEFH-like, and Radical SAM enzyme, MSMEG0568: purL_1 (Phosphoribosylformylglycinamidine synthase 2); OSY43486.1 (Hypothetical protein); pimA_1 (GDP-mannose-dependent alpha-(1-2)-phosphatidylinositol mannosyltransfe); OSY43492.1 (Radical SAM superfamily protein); OSY43493.1 (Acetyltransferase (GNAT) family protein); czcO_1 (Putative oxidoreductase CzcO); OSY38524.1 (Hypothetical protein); OSY38525.1 (Lipoyl synthase); thiL_1 (Thiamine-monophosphate kinase); ramA_2 ((R)-stereoselective amidase); OSY38528.1 (N-carbamoyl-D-amino acid hydrolase); OSY38529.1 (Glycogen synthase); OSY37577.1 (Hypothetical protein)
Carbon-nitrogen hydrolase, and Radical SAM enzyme, MSMEG0568: OSY38525.1 (Lipoyl synthase); thiL_1 (Thiamine-monophosphate kinase); ramA_2 ((R)-stereoselective amidase); OSY38528.1 (N-carbamoyl-D-amino acid hydrolase); OSY38529.1 (Glycogen synthase)
Mixed, incl. DsrEFH-like, and Radical SAM enzyme, MSMEG0568: purL_1 (Phosphoribosylformylglycinamidine synthase 2); OSY43486.1 (Hypothetical protein); pimA_1 (GDP-mannose-dependent alpha-(1-2)-phosphatidylinositol mannosyltransfe); OSY43492.1 (Radical SAM superfamily protein); OSY43493.1 (Acetyltransferase (GNAT) family protein); OSY37577.1 (Hypothetical protein)
Mixed, incl. Ketopantoate reductase PanE/ApbA, and Dynamin family: OSY39686.1 (Hypothetical protein); OSY36439.1 (Pyridoxamine 5'-phosphate oxidase); OSY36440.1 (2-dehydropantoate 2-reductase); OSY36441.1 (Hypothetical protein); bpoC_4 (Putative non-heme bromoperoxidase BpoC); OSY36443.1 (Hypothetical protein); OSY36444.1 (Hypothetical protein); OSY36446.1 (Hypothetical protein); OSY36447.1 (Hypothetical protein); iniA (Isoniazid-induced protein IniA); iniC (Isoniazid-induced protein IniC); yjaB (Putative N-acetyltransferase YjaB); copB (Copper-exporting P-type ATPase B); gerE (Spore germination protein GerE); OSY35900.1 (2-dehydropantoate 2-reductase); OSY34805.1 (2-dehydropantoate 2-reductase)
Mixed, incl. YjbR, and Pyridoxamine 5-phosphate oxidase, FMN-dependent: OSY36439.1 (Pyridoxamine 5'-phosphate oxidase); OSY36441.1 (Hypothetical protein); bpoC_4 (Putative non-heme bromoperoxidase BpoC); OSY36443.1 (Hypothetical protein); OSY36444.1 (Hypothetical protein)
Dynamin family, and P-type ATPase, subfamily IB: iniA (Isoniazid-induced protein IniA); iniC (Isoniazid-induced protein IniC); yjaB (Putative N-acetyltransferase YjaB); copB (Copper-exporting P-type ATPase B); gerE (Spore germination protein GerE)
Mostly uncharacterized, incl. Metalloprotease, and Sugar (and other) transporter: dcp (Peptidyl-dipeptidase dcp); OSY42143.1 (Acetyltransferase (GNAT) family protein); apeB (Putative M18 family aminopeptidase 2); OSY41527.1 (Multidrug efflux system protein MdtL); OSY41528.1 (Mg-protoporphyrin IX methyl transferase); nfdA_1 (N-substituted formamide deformylase precursor); bmrU (Putative lipid kinase BmrU); OSY41066.1 (Hypothetical protein); OSY41067.1 (Hypothetical protein); OSY41098.1 (Hypothetical protein); proS_2 (Proline--tRNA ligase); OSY40687.1 (Multidrug efflux system protein MdtL); OSY40688.1 (Hypothetical protein); OSY40689.1 (Hypothetical protein); OSY40314.1 (Hypothetical protein); OSY39632.1 (Hypothetical protein); mdtL_2 (Multidrug resistance protein MdtL); OSY37810.1 (Hypothetical protein); OSY37811.1 (Hypothetical protein); OSY36466.1 (Phage T7 F exclusion suppressor FxsA); OSY36168.1 (Putative 3-hydroxyphenylpropionic transporter MhpT); OSY36169.1 (Acetyltransferase (GNAT) family protein)
Mostly uncharacterized, incl. FAD-NAD(P)-binding, and Alkaloid catabolic process: OSY41527.1 (Multidrug efflux system protein MdtL); OSY41528.1 (Mg-protoporphyrin IX methyl transferase); nfdA_1 (N-substituted formamide deformylase precursor); bmrU (Putative lipid kinase BmrU); OSY41066.1 (Hypothetical protein); OSY41067.1 (Hypothetical protein); OSY40687.1 (Multidrug efflux system protein MdtL); OSY40688.1 (Hypothetical protein); OSY40689.1 (Hypothetical protein); OSY40314.1 (Hypothetical protein); OSY39632.1 (Hypothetical protein); mdtL_2 (Multidrug resistance protein MdtL); OSY37810.1 (Hypothetical protein); OSY37811.1 (Hypothetical protein); OSY36466.1 (Phage T7 F exclusion suppressor FxsA)
Mixed, incl. FAD-NAD(P)-binding, and Glycosyltransferase activity: OSY41066.1 (Hypothetical protein); OSY41067.1 (Hypothetical protein); OSY39632.1 (Hypothetical protein); OSY37810.1 (Hypothetical protein); OSY37811.1 (Hypothetical protein)
Mixed, incl. Alkaloid catabolic process, and Diacylglycerol kinase catalytic domain (presumed): OSY41527.1 (Multidrug efflux system protein MdtL); OSY41528.1 (Mg-protoporphyrin IX methyl transferase); nfdA_1 (N-substituted formamide deformylase precursor); bmrU (Putative lipid kinase BmrU); OSY40314.1 (Hypothetical protein); OSY36466.1 (Phage T7 F exclusion suppressor FxsA)
Mixed, incl. Metalloprotease, and Aminoacyl-tRNA editing domain: dcp (Peptidyl-dipeptidase dcp); OSY42143.1 (Acetyltransferase (GNAT) family protein); apeB (Putative M18 family aminopeptidase 2); OSY41098.1 (Hypothetical protein); proS_2 (Proline--tRNA ligase); OSY36168.1 (Putative 3-hydroxyphenylpropionic transporter MhpT); OSY36169.1 (Acetyltransferase (GNAT) family protein)
Mixed, incl. Spermidine biosynthetic process, and Type IV leader peptidase family: OSY42106.1 (Sulfite exporter TauE/SafE); yvoA_1 (HTH-type transcriptional repressor YvoA); OSY42108.1 (Hypothetical protein); OSY42109.1 (Hypothetical protein); iaaM (Tryptophan 2-monooxygenase); ramA_1 ((R)-stereoselective amidase); OSY41706.1 (Type IV leader peptidase family protein); OSY41707.1 (Spermidine synthase); OSY39833.1 (Hypothetical protein); OSY39834.1 (Spermidine synthase); yfmJ (Putative NADP-dependent oxidoreductase YfmJ); OSY37945.1 (Hypothetical protein); OSY36269.1 (Hypothetical protein)
Mixed, incl. Spermidine biosynthetic process, and Type IV leader peptidase family: OSY41706.1 (Type IV leader peptidase family protein); OSY41707.1 (Spermidine synthase); OSY39833.1 (Hypothetical protein); OSY39834.1 (Spermidine synthase); yfmJ (Putative NADP-dependent oxidoreductase YfmJ); OSY37945.1 (Hypothetical protein)
